Organism: Siphonobacter curvatus. Proteins placed by automatic annotation (unreviewed entries).

Member: gamma-glutamyltransferase (EC 2.3.2.2); glutathione gamma-glutamate hydrolase (EC 3.4.19.13). Genes: ggt (C5O19_00980, A0A2S7IKM8)
  an N-terminal (5-L-glutamyl)-[peptide] + an alpha-amino acid = 5-L-glutamyl amino acid + an N-terminal L-alpha-aminoacyl-[peptide] [RHEA:23904]
  an S-substituted glutathione + H2O = an S-substituted L-cysteinylglycine + L-glutamate [RHEA:59468]
  glutathione + H2O = L-cysteinylglycine + L-glutamate [RHEA:28807]

Pathway: glutathione metabolism (sulfur metabolism) in Siphonobacter curvatus.
